Target: Ntf3
Organism: Mus musculus (translated from human by orthology)
Evidence: text mining, prediction, high-throughput screens or automatic expansion of pathway diagrams; not curated as such by hand
Identifier: P20181
Protein name: Neurotrophin-3

Text-mined or predicted regulation:
1. Sp4 induces transcription of Ntf3 [ExTRI; PMID 17059557, 19555762]
2. Pou4f3 (POU domain, class 4, transcription factor 3) induces transcription of Ntf3 [ExTRI; PMID 15465029]
3. Sp1 induces transcription of Ntf3 [ExTRI; PMID 17059557]
4. Transcription factors without a cited paper, each regulates transcription of Ntf3: Cebpa, Egr1, Esr1, Sox2, Stat1, Tfap2c [PAZAR, DoRothEA confidence D]; Ctcf, Gata2 [ENCODE-distal, PAZAR, DoRothEA confidence D]; Ep300, Jun, Max, Yy1 [ENCODE-distal]; Prdm14 [PAZAR, ReMap, DoRothEA confidence B]